Galactose metabolism in Zymoseptoria brevis
Subsystem of Zymoseptoria_brevis_gca_000966595.ASM96659v1-M-810.5470989025156 (icakin/zt-temperature-prothioconazole), a genome-scale metabolic model of Zymoseptoria brevis. It holds 9 reactions and 6 genes.
The model file names no subsystems; reactions are grouped by the subsystem or pathway that their identifiers have in BiGG, VMH, KEGG or MetaCyc, so a group may be only a fragment of its pathway.

- alpha-D-glucose + UDP-alpha-D-galactose(2-) -> H+ + alpha-lactose + UDP(3-) in the cytosol. UDP-D-galactose:D-glucose 4-D-galactosyltransferase (2.4.1.22), no gene assigned.
- H2O + alpha-lactose -> D-galactopyranose + alpha-D-glucose in the cytosol. Lactose galactohydrolase (3.2.1.23|3.2.1.108), encoded by KJX98480.
- ATP(4-) + D-galactopyranose -> ADP(3-) + alpha-D-galactose 1-phosphate(2-) + H+ in the cytosol. ATP:D-galactose 1-phosphotransferase (2.7.1.6), encoded by KJX98300.
- alpha-D-galactose 1-phosphate(2-) + UDP-D-glucose(2-) <-> alpha-D-glucose 1-phosphate(2-) + UDP-alpha-D-galactose(2-) in the cytosol. UDP-glucose:D-galactose-1-phosphate uridylyltransferase (2.7.7.12), encoded by KJX99474.
- UDP-alpha-D-galactose(2-) <-> UDP-D-glucose(2-) in the cytosol. UDP-glucose 4-epimerase UDP-D-glucose 4-epimerase (5.1.3.2) (EC 5.1.3.3), encoded by KJY00769 or KJX95636.
- D-galactopyranose + glycerol <-> 3-beta-D-galactosyl-sn-glycerol + H2O in the cytosol. Galactosylglycerol galactohydrolase (3.2.1.22), encoded by KJX97869.
- myo-Inositol + D-galactopyranose <-> alpha-D-galactosyl-(1->3)-1D-myo-inositol + H2O in the cytosol. 1-D-Galactosyl-myo-inositol galactohydrolase (3.2.1.22), encoded by KJX97869.
- D-mannose + D-galactopyranose <-> epimelibiose + H2O in the cytosol. Epimelibiose galactohydrolase (3.2.1.22), encoded by KJX97869.
- D-sorbitol + D-galactopyranose <-> melibiitol + H2O in the cytosol. Melibiitol galactohydrolase (3.2.1.22), encoded by KJX97869.

Genes: KJX98300, KJX99474, KJX97869, KJX98480, KJY00769, KJX95636